Organism: Homo sapiens

Predicted complexes listed under this subunit:
1. [this subunit], LRG1, CYCS [hu.MAP2]
2. [this subunit], MBD4, PM20D1, KCNJ15 [hu.MAP3]
3. [this subunit], PCP4, ARSF, GPLD1, NT5C1A [hu.MAP3]
4. [this subunit], PALLD, MGME1, TRIM45, GRPEL1 [hu.MAP2]
5. [this subunit], CREG1, PCP4, ARSF, GPLD1, NT5C1A [hu.MAP3]
6. [this subunit], ALDOB, ALMS1, PALLD, MGME1, AARSD1, TRIM45, GRPEL1 [hu.MAP2]
7. UPK1A, [this subunit], AGA, PCP4, ARSF, GPLD1, GDPD3, NLRX1, NT5C1A [hu.MAP3]
8. [this subunit], CHP2, AIRE, NPPA, CTSH, ASAH1, ZIC1, OBSCN, PM20D1, GDPD3, NFAM1, SDR9C7, KCNJ15, NT5C1A [hu.MAP3]
9. [this subunit], AIRE, IFNA4, CTSH, ZIC1, PSAPL1, GDPD3, APTX, SLCO6A1, SDR9C7, ALOXE3, RNASE7, PLK2, THAP10 [hu.MAP3]

Subunit: IMPA2